Photosynthesis > photophosphorylation > photosystem I > LHC-I complex > component LHCa3
Brassica oleracea, MapMan bin assignment (PLAZA 5.0)

Identifier: 1.1.4.1.3
Parent bin: Photosynthesis > photophosphorylation > photosystem I > LHC-I complex

Genes assigned to this bin (3):
- BolC1t03805H
- BolC4t24267H
- BolC9t54959H
